CMKLR1
Organism: Gallus gallus

Ligands in cell-cell communication lists:
ANXA1 (Annexin A1 (Fragment)): listed by ConnectomeDB2025; inferred from the human pair; PMID 10882119, 12368905, 12560218, 16278303, 15187149
APP: listed by ConnectomeDB2025; inferred from the human pair; PMID 11160457, 11316806
CATH1: listed by ConnectomeDB2025; inferred from the human pair; PMID 11015447
CTSG: listed by ConnectomeDB2025; inferred from the human pair; PMID 15210802
FAM19A4: listed by ConnectomeDB2025; inferred from the human pair; PMID 25109685
FAM19A5: listed by ConnectomeDB2025; inferred from the human pair; PMID 29138422
FAM3D: listed by ConnectomeDB2025; inferred from the human pair; PMID 29853563
HEBP1 (Heme-binding protein 1): listed by ConnectomeDB2025; inferred from the human pair; PMID 15623572
RARRES2: listed by ConnectomeDB2025; inferred from the human pair; PMID 14530373, 14675762, 14701797, 27716822, 27742615
SAA: listed by ConnectomeDB2025; inferred from the human pair; PMID 9892621